EMBL GEMs Granulicella tundricola MP5ACTX9: Energy Metabolism
Organism: Granulicella tundricola MP5ACTX9
7 reactions and 8 genes.
The model file names no subsystems; reactions are grouped by the subsystem or pathway that their identifiers have in BiGG, VMH, KEGG or MetaCyc, so a group may be only a fragment of its pathway.

reaction | equation | compartment | EC | gene rule | PMID
FERIRDe: Quinon:iron(III) oxidoreductase | 2 Fe3+ [extracellular space] + Ubiquinol [cytosol] -> 2 Fe2+ [extracellular space] + 2 H+ [extracellular space] + Ubiquinone [cytosol] | several | - | - | -
FLNDPR2r: Flavodoxin : nadp reductase | 2 Flavodoxin reduced + H+ + Nicotinamide adenine dinucleotide - reduced + 2 Nicotinamide adenine dinucleotide phosphate <-> 2 Flavodoxin semi oxidized + Nicotinamide adenine dinucleotide + 2 Nicotinamide adenine dinucleotide phosphate - reduced | cytosol | - | - | -
NADFADOR: NAD:FAD oxidoreductase | Flavin adenine dinucleotide reduced + 2 Nicotinamide adenine dinucleotide + Ferredoxin (reduced form 4:2) <-> Flavin adenine dinucleotide oxidized + 2 Nicotinamide adenine dinucleotide - reduced + Ferredoxin (oxidized form 4:2) | cytosol | - | WP_013580543.1 and WP_013580544.1 | -
NADHDH: NADH dehydrogenase | 3 H+ [cytosol] + Nicotinamide adenine dinucleotide - reduced [cytosol] + Ubiquinone [cytosol] -> Nicotinamide adenine dinucleotide [cytosol] + 2 H+ [extracellular space] + Ubiquinol [cytosol] | several | - | WP_013580756.1 | -
CYOO2pp: Cytochrome-c oxidase (2 protons translocated) periplasm | 4 H+ [cytosol] + 0.5 O2 [cytosol] + 2 Ferrocytochrome C [cytosol] -> H2O [cytosol] + 2 H+ [periplasm] + 2 Ferricytochrome c [cytosol] | several | 1.9.3.1 | WP_013578494.1 and WP_013578495.1 and WP_013578496.1 and WP_013578497.1 | -
CYTMQOR3pp: Menaquinone cytochrome oxidoreductase (periplasmic) 3 proton translocated / 2e- | H+ [cytosol] + Menaquinol 8 [cytosol] + 2 Ferricytochrome c [cytosol] -> Menaquinone 8 [cytosol] + 3 H+ [periplasm] + 2 Ferrocytochrome C [cytosol] | several | - | - | -
FADMQOR: Menaquinone:FAD oxidoreductase | Flavin adenine dinucleotide reduced + Menaquinone 8 -> Flavin adenine dinucleotide oxidized + Menaquinol 8 | cytosol | - | WP_013580542.1 and WP_013580543.1 and WP_013580544.1 | -